Pathway: Vitamin B6 metabolism - Amycolatopsis keratiniphila
KEGG pathway aoi00750
Organism: Amycolatopsis keratiniphila (Prokaryotes > Bacteria > Actinomycetota > Amycolatopsis)
Genes are placed on KEGG's reference pathway by orthology. The organism may not use every step.
Class: Metabolism > Metabolism of cofactors and vitamins

Reactions:
- 2-Oxo-3-hydroxy-4-phosphobutanoate <=> O-Phospho-4-hydroxy-L-threonine. O-Phospho-4-hydroxy-L-threonine + 2-Oxoglutarate <=> 2-Oxo-3-hydroxy-4-phosphobutanoate + L-Glutamate (R05085, EC 2.6.1.52). Catalysed by phosphoserine aminotransferase: serC (AORI_7247).
- Pyridoxine phosphate => Pyridoxal phosphate. Pyridoxine phosphate + Oxygen <=> Hydrogen peroxide + Pyridoxal phosphate (R00278, EC 1.4.3.5). Catalysed by pyridoxamine 5'-phosphate oxidase: pdxH (AORI_7216), pdxH (AORI_0019).
- D-Ribose 5-phosphate + D-Glyceraldehyde 3-phosphate + L-Glutamine => Pyridoxal phosphate. D-Ribose 5-phosphate + D-Glyceraldehyde 3-phosphate + L-Glutamine <=> Pyridoxal phosphate + L-Glutamate + 3 H2O + Orthophosphate (R10089, EC 4.3.3.6). Catalysed by pyridoxal 5'-phosphate synthase pdxS subunit: pdxS (AORI_4439); pyridoxal 5'-phosphate synthase pdxT subunit: pdxT (AORI_4428).
- O-Phospho-4-hydroxy-L-threonine => 4-Hydroxy-L-threonine. O-Phospho-4-hydroxy-L-threonine + H2O <=> 4-Hydroxy-L-threonine + Orthophosphate (R05086, EC 4.2.3.1). Catalysed by threonine synthase: thrC (AORI_6585), thrC (AORI_2019).
- Pyridoxine <=> Pyridoxal. Pyridoxine + NADP+ <=> Pyridoxal + NADPH + H+ (R01708, EC 1.1.1.65). Catalysed by pyridoxine 4-dehydrogenase: AORI_1298, AORI_5576, AORI_1508.
- Pyridoxine <=> Pyridoxal. Pyridoxine + Oxygen <=> Pyridoxal + Hydrogen peroxide (R01711, EC 1.4.3.5). Catalysed by pyridoxamine 5'-phosphate oxidase: pdxH.
- Pyridoxamine phosphate => Pyridoxal phosphate. Pyridoxamine phosphate + H2O + Oxygen <=> Pyridoxal phosphate + Ammonia + Hydrogen peroxide (R00277, EC 1.4.3.5). Catalysed by pyridoxamine 5'-phosphate oxidase: pdxH.
- Pyridoxamine <=> Pyridoxal. Pyridoxamine + H2O + Oxygen <=> Pyridoxal + Ammonia + Hydrogen peroxide (R01710, EC 1.4.3.5). Catalysed by pyridoxamine 5'-phosphate oxidase: pdxH.

Modules complete in this genome:
- Pyridoxal phosphate biosynthesis, R5P + glyceraldehyde-3P + glutamine => pyridoxal-P (M00916)
